Pathway: Nitrogen metabolism - Staphylococcus pettenkoferi
KEGG pathway spet00910
Organism: Staphylococcus pettenkoferi (Prokaryotes > Bacteria > Bacilli > Staphylococcus)
Genes are placed on KEGG's reference pathway by orthology. The organism may not use every step.
Class: Metabolism > Energy metabolism

[Assimilatory nitrate reduction, nitrate => ammonia (module M00531, partly present)]
Step 1: Nitrate <=> Nitrite. Nitrite + Acceptor + H2O <=> Nitrate + Reduced acceptor (R00798, EC 1.7.99.-). Catalysed by nitrate reductase / nitrite oxidoreductase, alpha subunit: CEP67_06030; nitrate reductase / nitrite oxidoreductase, beta subunit: narH (CEP67_06025); nitrate reductase gamma subunit: narI (CEP67_06015).
Step 2: Nitrite => Ammonia. Ammonia + 3 NAD+ + 2 H2O <=> Nitrite + 3 NADH + 3 H+ (R00787, EC 1.7.1.4). Catalysed by nitrite reductase [NAD(P)H] small subunit: nirD (CEP67_06040); nitrite reductase [NAD(P)H] large subunit: CEP67_06045. Alternatively: Ammonia + 3 NADP+ + 2 H2O <=> Nitrite + 3 NADPH + 3 H+ (R00789, EC 1.7.1.4). Catalysed by nitrite reductase [NAD(P)H] small subunit: nirD; nitrite reductase [NAD(P)H] large subunit: CEP67_06045.

[Further reactions]
- Nitrate => Nitrite. Nitrate + Hydroquinone <=> Nitrite + Quinone + H2O (R09497, EC 1.7.5.1). Catalysed by nitrate reductase / nitrite oxidoreductase, alpha subunit: CEP67_06030; nitrate reductase / nitrite oxidoreductase, beta subunit: narH; nitrate reductase gamma subunit: narI.
- Ammonia => L-Glutamine. ATP + L-Glutamate + Ammonia <=> ADP + Orthophosphate + L-Glutamine (R00253, EC 6.3.1.2). Catalysed by glutamine synthetase: glnA (CEP67_01230), CEP67_08035.
- L-Glutamate <=> Ammonia. L-Glutamate + NAD+ + H2O <=> 2-Oxoglutarate + Ammonia + NADH + H+ (R00243, EC 1.4.1.2). Catalysed by glutamate dehydrogenase: CEP67_11645.
- CO2 => HCO3-. HCO3- + H+ <=> CO2 + H2O (R10092, EC 4.2.1.1). Catalysed by carbonic anhydrase: CEP67_03855.
- 2-Nitropropane => Nitrite. Ethylnitronate + Oxygen + Reduced FMN <=> Acetaldehyde + Nitrite + FMN + H2O (R00025, EC 1.13.12.16). Catalysed by nitronate monooxygenase: CEP67_11475.
- Formamide => Ammonia + Formate. Formamide + H2O <=> Formate + Ammonia (R00524, EC 3.5.1.49). Catalysed by formamidase: CEP67_07395.
